EMBL GEMs Maritimibacter alkaliphilus HTCC2654: Glyoxylate and dicarboxylate metabolism
Organism: Maritimibacter alkaliphilus HTCC2654
3 reactions and 5 genes.
The model file names no subsystems; reactions are grouped by the subsystem or pathway that their identifiers have in BiGG, VMH, KEGG or MetaCyc, so a group may be only a fragment of its pathway.

- Glycolate + O2 → Glyoxylate + Hydrogen peroxide in the cytosol. Glycolate oxidase (EC 1.1.3.15), encoded by WP_008334052.1 and WP_008334059.1 and WP_008334061.1.
- Glyoxylate + H2O + NAD+ → 2 H+ + NADH + Oxalate in the cytosol. Glyoxylate oxidase, encoded by WP_008331266.1.
- Glycine + H2O + O2 → Glyoxylate + Hydrogen peroxide + Ammonium in the cytosol. Glycine oxidase (EC 1.4.3.19, 1.4.3.3), encoded by WP_008333419.1.

Genes: WP_008331266.1, WP_008334052.1, WP_008334059.1, WP_008334061.1, WP_008333419.1